AGORA2 Eggerthella lenta 19C: Glutamate metabolism
Organism: Eggerthella lenta 19C
8 reactions and 16 genes.

1. D-Glutamate hydro-lyase (cyclizing)
   D-Glutamate <-> 5-Oxo-D-proline + Water  (cytosol)
   Genes: Eggerthella_lenta_19C.CDS.704 or Eggerthella_lenta_19C.CDS.704_CDS

2. glutamate racemase, EC 5.1.1.3
   D-Glutamate <-> L-glutamate  (cytosol)
   Genes: Eggerthella_lenta_19C.CDS.2692 or Eggerthella_lenta_19C.CDS.2692_CDS
   MetaNetX MNXR31606

3. ATP:L-glutamate 1-phosphotransferase
   ATP + L-glutamate + proton <-> ADP + L-Glutamyl 1-phosphate  (cytosol)
   Genes: Eggerthella_lenta_19C.CDS.241 or Eggerthella_lenta_19C.CDS.241_CDS

4. Glutamine Synthetase, EC 6.3.1.2
   ATP + L-glutamate + Ammonium -> ADP + L-glutamine + proton + hydrogenphosphate  (cytosol)
   Genes: (Eggerthella_lenta_19C.CDS.1151_CDS or Eggerthella_lenta_19C.CDS.1151) or (Eggerthella_lenta_19C.CDS.2499 or Eggerthella_lenta_19C.CDS.2499_CDS)
   Rhea 16172; KEGG R00253; MetaNetX MNXR100024

5. L-Glutamate:NADP+ oxidoreductase (transaminating), EC 1.4.1.13
   2 L-glutamate + Nicotinamide adenine dinucleotide phosphate <-> 2-Oxoglutarate + L-glutamine + proton + Nicotinamide adenine dinucleotide phosphate - reduced  (cytosol)
   Genes: (Eggerthella_lenta_19C.CDS.1522_CDS or Eggerthella_lenta_19C.CDS.1522) and unknown gene
   MetaNetX MNXR31609

6. glutamate dehydrogenase (NADP), EC 1.4.1.4
   L-glutamate + Water + Nicotinamide adenine dinucleotide phosphate <-> 2-Oxoglutarate + proton + Nicotinamide adenine dinucleotide phosphate - reduced + Ammonium  (cytosol)
   Genes: Eggerthella_lenta_19C.CDS.267 or Eggerthella_lenta_19C.CDS.267_CDS
   MetaNetX MNXR82980

7. Glutamate Decarboxylase, EC 4.1.1.15
   L-glutamate + proton -> 4-Aminobutanoate + Carbon dioxide  (cytosol)
   Genes: Eggerthella_lenta_19C.CDS.2297_CDS or Eggerthella_lenta_19C.CDS.2297
   Rhea 17788; KEGG R00261; MetaNetX MNXR95942

8. 1-pyrroline-5-carboxylate dehydrogenase, EC 1.5.1.12
   1-Pyrroline-5-carboxylate + 2 Water + Nicotinamide adenine dinucleotide -> L-glutamate + proton + Nicotinamide adenine dinucleotide - reduced  (cytosol)
   MetaNetX MNXR69619